# Pavir.4KG364200 targets

Organism: Panicum virgatum
Source: PlantRegMap
Method: promoter motif matches that lie in conserved elements or pass the FunTFBS conservation filter

Targets with a functional binding site (FunTFBS) (56):
Pavir.1KG062900, Pavir.1KG533200, Pavir.1NG192300, Pavir.1NG195400, Pavir.1NG295600, Pavir.1NG334400, Pavir.2KG028700, Pavir.2KG531000, Pavir.2NG181800, Pavir.2NG529500, Pavir.3KG083000, Pavir.3KG239800, Pavir.3KG328000, Pavir.3KG358000, Pavir.3KG386300, Pavir.3NG022600, Pavir.3NG073200, Pavir.3NG132600, Pavir.3NG219100, Pavir.4KG160100, Pavir.4KG362200, Pavir.4NG048500, Pavir.4NG311800, Pavir.5KG381100, Pavir.5KG454200,
Pavir.5NG013100, Pavir.5NG184400, Pavir.5NG259800, Pavir.5NG580300, Pavir.6KG065300, Pavir.6KG072300, Pavir.6KG291800, Pavir.6NG031700, Pavir.6NG058900, Pavir.6NG096700, Pavir.7KG064600, Pavir.7KG367800, Pavir.8KG005500, Pavir.8KG017900, Pavir.8KG020400, Pavir.8KG363700, Pavir.8NG069800, Pavir.8NG088000, Pavir.8NG309500, Pavir.8NG328700, Pavir.8NG354200, Pavir.9KG296300, Pavir.9KG465800, Pavir.9KG642800, Pavir.9NG104100,
Pavir.9NG123700, Pavir.9NG158100, Pavir.9NG489900, Pavir.J019500, Pavir.J022200, Pavir.J750600

Targets with a motif in a conserved element (109):
Pavir.3KG474100, Pavir.1NG353400, Pavir.5NG373800, Pavir.5NG489500, Pavir.6NG309700, Pavir.3NG036500, Pavir.2KG519900, Pavir.6KG170000, Pavir.9NG646700, Pavir.6KG243100, Pavir.5NG537900, Pavir.9NG053700, Pavir.9KG314500, Pavir.7NG152200, Pavir.5NG296000, Pavir.6NG310600, Pavir.5KG699800, Pavir.2NG519700, Pavir.9KG422600, Pavir.5NG037400, Pavir.7NG161900, Pavir.2NG590500, Pavir.9NG200500, Pavir.2KG054600, Pavir.5NG636500,
Pavir.9KG270400, Pavir.9NG818800, Pavir.J312500, Pavir.J422500, Pavir.2NG199000, Pavir.5KG674500, Pavir.7NG278100, Pavir.6NG180800, Pavir.7KG234000, Pavir.1KG125800, Pavir.4KG255500, Pavir.1NG476300, Pavir.4KG092800, Pavir.5NG110100, Pavir.6KG176700, Pavir.5NG383600, Pavir.7KG339300, Pavir.3NG165700, Pavir.1NG011000, Pavir.5KG702600, Pavir.9KG483000, Pavir.6KG361200, Pavir.9KG085500, Pavir.9KG375400, Pavir.6KG204100,
Pavir.4KG149900, Pavir.1NG096400, Pavir.3KG430600, Pavir.9KG575700, Pavir.7NG329700, Pavir.6KG171300, Pavir.5NG310000, Pavir.3KG020500, Pavir.8KG108200, Pavir.8KG133900, Pavir.9KG621400, Pavir.3KG034200, Pavir.7NG139000, Pavir.7KG181300, Pavir.7KG039400, Pavir.9KG523400, Pavir.6KG005800, Pavir.6KG027000, Pavir.2KG132600, Pavir.8NG007100, Pavir.9KG043300, Pavir.1NG125300, Pavir.J371600, Pavir.1NG392800, Pavir.2NG094500,
Pavir.8NG076100, Pavir.5KG774300, Pavir.2NG573600, Pavir.2KG024600, Pavir.5KG545300, Pavir.1KG018100, Pavir.6KG281700, Pavir.7NG211700, Pavir.6NG341800, Pavir.5KG765400, Pavir.7NG101400, Pavir.2NG079300, Pavir.9NG722800, Pavir.7KG021600, Pavir.4NG146300, Pavir.3KG425200, Pavir.3KG347900, Pavir.8KG013900, Pavir.5NG301200, Pavir.J610600, Pavir.6KG095100, Pavir.7KG049100, Pavir.4KG393900, Pavir.5KG656400, Pavir.6NG063800,
Pavir.5NG358300, Pavir.5NG511900, Pavir.8NG268100, Pavir.9NG106100, Pavir.3KG384000, Pavir.4KG097300, Pavir.2NG588500, Pavir.9NG691200, Pavir.2NG217500
